5-phospho-alpha-D-ribose 1-diphosphate biosynthesis in Chromohalobacter israelensis DSM 3043

Class: Metabolic intermediate biosynthesis. Proteins placed by automatic annotation (unreviewed entries).

Sub-pathway: 5-phospho-alpha-D-ribose 1-diphosphate from D-ribose 5-phosphate (route I)
Step 1 of 1: ribose-phosphate diphosphokinase (EC 2.7.6.1). Genes: prs (Csal_1524, Q1QXD1)
  D-ribose 5-phosphate + ATP = 5-phospho-alpha-D-ribose 1-diphosphate + AMP + H(+) [RHEA:15609]
